# Styrene degradation - Corynebacterium mustelae
KEGG pathway cmv00643
Organism: Corynebacterium mustelae (Prokaryotes > Bacteria > Actinomycetota > Corynebacterium)
The steps and any description are KEGG's general ones. This genome's genes are matched to them by orthology.
Class: Metabolism > Xenobiotics biodegradation and metabolism

[Reactions]
Acrylamide => Acrylic acid. Acrylic acid + Ammonia <=> Acrylamide + H2O (R05551, EC 3.5.1.4). Catalysed by amidase: CMUST_07370.
2-Phenylacetamide => Phenylacetic acid. 2-Phenylacetamide + H2O <=> Phenylacetic acid + Ammonia (R02540, EC 3.5.1.4). Catalysed by amidase: CMUST_07370.
